Biotin biosynthesis in Medicago truncatula

Class: Cofactor biosynthesis. Proteins placed by automatic annotation (unreviewed entries).

Other members. Genes: MTR_4g076870 (G7JRL6), I3T5V8
